Pyruvate oxidation in Marinomonas algicola SM1966

Genome GCF_014805825.1 (Gammaproteobacteria); 4 of 10 orthologous groups present.

- AcoB, Pyruvate/2-oxoglutarate/acetoin dehydrogenase complex, dehydrogenase (E1) component, beta subunit (COG0022; EC 1.2.4.1): IEZ33_RS01585 (WP_191601986.1, 325 aa)
  N(6)-[(R)-lipoyl]-L-lysyl-[protein] + pyruvate + H(+) = N(6)-[(R)-S(8)-acetyldihydrolipoyl]-L-lysyl-[protein] + CO2
- AceF, Pyruvate/2-oxoglutarate dehydrogenase complex, dihydrolipoamide acyltransferase (E2) component (COG0508; EC 2.3.1.12): IEZ33_RS01580 (WP_191601985.1, 421 aa), IEZ33_RS09075 (WP_191603328.1, 656 aa), IEZ33_RS11950 (WP_191600283.1, 505 aa)
  N(6)-[(R)-dihydrolipoyl]-L-lysyl-[protein] + acetyl-CoA = N(6)-[(R)-S(8)-acetyldihydrolipoyl]-L-lysyl-[protein] + CoA
- AcoA, TPP-dependent pyruvate or acetoin dehydrogenase subunit alpha (COG1071; EC 1.2.4.1): IEZ33_RS01590 (WP_191601987.1, 396 aa)
  N(6)-[(R)-lipoyl]-L-lysyl-[protein] + pyruvate + H(+) = N(6)-[(R)-S(8)-acetyldihydrolipoyl]-L-lysyl-[protein] + CO2
- AceE, Pyruvate dehydrogenase complex, dehydrogenase (E1) component (COG2609; EC 1.2.4.1): IEZ33_RS09070 (WP_191603327.1, 888 aa)
  N(6)-[(R)-lipoyl]-L-lysyl-[protein] + pyruvate + H(+) = N(6)-[(R)-S(8)-acetyldihydrolipoyl]-L-lysyl-[protein] + CO2
Not found in this genome: PorA (COG0674), PorB (COG1013), PorG (COG1014), PorD (COG1144), PflD (COG1882), PDC1 (COG3961)
